1689270.3 (emmamglass/ProbioticsAndWomensHealth): Drug metabolism - other enzymes
Organism: Intestinimonas timonensis
10 reactions and 15 genes.
The model file names no subsystems; reactions are grouped by the subsystem or pathway that their identifiers have in BiGG, VMH, KEGG or MetaCyc, so a group may be only a fragment of its pathway.
Identifiers like ibu:IB211_03215 are KEGG genes, often of other species, which seem to stand in for this genome's matching genes.

reaction | equation | compartment | EC | gene rule | PMID
rxn11766_c: 6-Methylthiopurine 5'-Monophosphate Ribonucleotide:Diphosphate Phospho-D-Ribosyltransferase | 6-Methylmercaptopurine + PRPP <-> 6-Methylthioinosine-5'-monophosphate + PPi + H+ | cytosol | 2.4.2.8 | ibu:IB211_03215 | -
rxn11765_c: 6-Thioinosine 5'-Monophosphate:Diphosphate Phospho-D-Ribosyltransferase | Mercaptopurine + PRPP <-> 6-Thioinosine 5'-monophosphate + PPi + H+ | cytosol | 2.4.2.8 | ibu:IB211_03215 | -
rxn11768_c: 6-thioinosine 5'-monophosphate:NAD+ oxidoreductase | 6-Thioinosine 5'-monophosphate + H2O + NAD <-> 6-Thioxanthine 5'-monophosphate + NADH + H+ | cytosol | 1.1.1.205 | hla:Hlac_1209 or ibu:IB211_01981c | -
rxn11772_c: 6-Thioxanthine 5'-Monophosphate:L-Glutamine Amido-Ligase (Amp-Forming) | H2O + ATP + L-Glutamine + 6-Thioxanthine 5'-monophosphate <-> 6-Thioguanosine monophosphate + PPi + AMP + L-Glutamate + 3 H+ | cytosol | 6.3.5.2 | fpla:A4U99_07100 | -
rxn11773_c: 6-Thioguanosine Monophosphate:Diphosphate Phospho-D-Ribosyltransferase | Thioguanine + PRPP <-> 6-Thioguanosine monophosphate + PPi + H+ | cytosol | 2.4.2.8 | ibu:IB211_03215 | -
rxn11757_c: 5-fluorouridine:phosphate alpha-D-ribosyltransferase | 5-FU + Ribose 1-phosphate -> 5-Fluorouridine + Phosphate | cytosol | 2.4.2.3 | abao:BEQ56_10700 or abao:BEQ56_10695 or tes:BW730_15735 or ibu:IB211_01809c or csh:Closa_0490 | -
rxn11760_c: ATP:5-fluorouridine 5'-phosphotransferase | ATP + 5-Fluorouridine <-> 5-Fluorouridine monophosphate + ADP + H+ | cytosol | 2.7.1.48 | ibu:IB211_00159c or ibu:IB211_02668c | -
rxn11749_c: 5'-deoxy-5-fluorocytidine aminohydrolase | 5'-Deoxy-5-fluorocytidine + H2O + H+ <-> Doxifluridine + NH3 | cytosol | 3.5.4.5 | fpla:A4U99_06025 or dau:Daud_2046 | -
rxn11755_c: 5,6-dihydro-5-fluorouracil amidohydrolase | 5-Fluorodihydrouracil + H2O <-> 2-Fluoro-3-ureidopropionic acid + H+ | cytosol | 3.5.2.2 | ibu:IB211_03349 | -
rxn11761_c: ATP:5-fluorodeoxyuridine 5'-phosphotransferase | Floxuridine + ATP <-> 5-Fluorodeoxyuridine monophosphate + ADP + H+ | cytosol | 2.7.1.21 | ibu:IB211_02885 | -

Genes: hla:Hlac_1209, ibu:IB211_01981c, ibu:IB211_03215, abao:BEQ56_10700, abao:BEQ56_10695, tes:BW730_15735, ibu:IB211_01809c, csh:Closa_0490, fpla:A4U99_06025, dau:Daud_2046, fpla:A4U99_07100, ibu:IB211_00159c, ibu:IB211_02668c, ibu:IB211_03349, ibu:IB211_02885